A KEGG organism pathway
Organism: Arthrobacter polaris (Prokaryotes > Bacteria > Actinomycetota > Arthrobacter)
Derived from the reference map by orthology, which does not show that the pathway is active here.
Only part of this genome's gene assignments is listed here.

Reaction sequence 1 (genes listed for only part of it):
(1) Phosphoenolpyruvate + D-Erythrose 4-phosphate => 2-Dehydro-3-deoxy-D-arabino-heptonate 7-phosphate. Phosphoenolpyruvate + D-Erythrose 4-phosphate + H2O <=> 2-Dehydro-3-deoxy-D-arabino-heptonate 7-phosphate + Orthophosphate (R01826, EC 2.5.1.54). Catalysed by 3-deoxy-7-phosphoheptulonate synthase: J0916_04490, J0916_16055.
(2) 2-Dehydro-3-deoxy-D-arabino-heptonate 7-phosphate => 3-Dehydroquinate. 2-Dehydro-3-deoxy-D-arabino-heptonate 7-phosphate <=> 3-Dehydroquinate + Orthophosphate (R03083, EC 4.2.3.4). Catalysed by 3-dehydroquinate synthase: J0916_07615.
(3) 3-Dehydroquinate <=> 3-Dehydroshikimate. 3-Dehydroquinate <=> 3-Dehydroshikimate + H2O (R03084, EC 4.2.1.10). Catalysed by 3-dehydroquinate dehydratase II: aroQ (J0916_15895).
(4) 3-Dehydroshikimate <=> Shikimate. Reaction R02413.
(5) Shikimate => Shikimate 3-phosphate. ATP + Shikimate <=> ADP + Shikimate 3-phosphate (R02412, EC 2.7.1.71). Catalysed by shikimate kinase: J0916_07620.
(6) Shikimate 3-phosphate <=> 5-O-(1-Carboxyvinyl)-3-phosphoshikimate. Phosphoenolpyruvate + Shikimate 3-phosphate <=> Orthophosphate + 5-O-(1-Carboxyvinyl)-3-phosphoshikimate (R03460, EC 2.5.1.19). Catalysed by 3-phosphoshikimate 1-carboxyvinyltransferase: aroA (J0916_09900).
(7) 5-O-(1-Carboxyvinyl)-3-phosphoshikimate => Chorismate. 5-O-(1-Carboxyvinyl)-3-phosphoshikimate <=> Chorismate + Orthophosphate (R01714, EC 4.2.3.5). Catalysed by chorismate synthase: aroC (J0916_07625).

Reaction sequence 2:
(1) Chorismate => Anthranilate. Chorismate + Ammonia <=> Anthranilate + Pyruvate + H2O (R00985, EC 4.1.3.27). Catalysed by anthranilate synthase component I: J0916_05135. Alternatively: Chorismate + L-Glutamine <=> Anthranilate + Pyruvate + L-Glutamate (R00986, EC 4.1.3.27). Catalysed by anthranilate synthase component I: J0916_05135.
(2) Anthranilate <=> N-(5-Phospho-D-ribosyl)anthranilate. N-(5-Phospho-D-ribosyl)anthranilate + Diphosphate <=> Anthranilate + 5-Phospho-alpha-D-ribose 1-diphosphate (R01073, EC 2.4.2.18). Catalysed by anthranilate phosphoribosyltransferase: trpD (J0916_07260).
(3) N-(5-Phospho-D-ribosyl)anthranilate <=> 1-(2-Carboxyphenylamino)-1-deoxy-D-ribulose 5-phosphate (R03509, EC 5.3.1.24). Catalysed by phosphoribosyl isomerase A: priA (J0916_03885).
(4) 1-(2-Carboxyphenylamino)-1-deoxy-D-ribulose 5-phosphate <=> Indoleglycerol phosphate. 1-(2-Carboxyphenylamino)-1-deoxy-D-ribulose 5-phosphate <=> Indoleglycerol phosphate + CO2 + H2O (R03508, EC 4.1.1.48). Catalysed by indole-3-glycerol phosphate synthase: trpC (J0916_05150).
(5) Indoleglycerol phosphate <=> L-Tryptophan. L-Serine + Indoleglycerol phosphate <=> L-Tryptophan + D-Glyceraldehyde 3-phosphate + H2O (R02722, EC 4.2.1.20). Catalysed by tryptophan synthase alpha chain: J0916_05160; tryptophan synthase beta chain: trpB (J0916_05155).

Reaction sequence 3:
(1) Chorismate <=> Prephenate (R01715, EC 5.4.99.5). Catalysed by chorismate mutase: J0916_10265.
(2) Prephenate => Phenylpyruvate. Prephenate <=> Phenylpyruvate + H2O + CO2 (R01373, EC 4.2.1.51). Catalysed by prephenate dehydratase: pheA (J0916_14270).
(3) Phenylpyruvate <=> L-Phenylalanine. L-Phenylalanine + 2-Oxoglutarate <=> Phenylpyruvate + L-Glutamate (R00694, EC 2.6.1.1, 2.6.1.9). Catalysed by aspartate aminotransferase: J0916_12340; histidinol-phosphate aminotransferase: J0916_03305, J0916_03865, J0916_15235.

Reaction sequence 4:
(1) Chorismate <=> Prephenate. Reaction R01715 (J0916_10265), as in step 1 of reaction sequence 3.
(2) Prephenate <=> 3-(4-Hydroxyphenyl)pyruvate. Prephenate + NAD+ <=> 3-(4-Hydroxyphenyl)pyruvate + CO2 + NADH + H+ (R01728, EC 1.3.1.12). Catalysed by prephenate dehydrogenase: J0916_04350.
(3) 3-(4-Hydroxyphenyl)pyruvate <=> L-Tyrosine. L-Tyrosine + 2-Oxoglutarate <=> 3-(4-Hydroxyphenyl)pyruvate + L-Glutamate (R00734, EC 2.6.1.1, 2.6.1.9). Catalysed by aspartate aminotransferase: J0916_12340; histidinol-phosphate aminotransferase: J0916_03305, J0916_03865, J0916_15235.

Further reactions:
* L-Arogenate => L-Phenylalanine. L-Arogenate <=> L-Phenylalanine + H2O + CO2 (R00691, EC 4.2.1.51). Catalysed by prephenate dehydratase: pheA.
* Indoleglycerol phosphate <=> Indole. Indoleglycerol phosphate <=> Indole + D-Glyceraldehyde 3-phosphate (R02340, EC 4.2.1.20). Catalysed by tryptophan synthase alpha chain: J0916_05160; tryptophan synthase beta chain: trpB.
* Indole => L-Tryptophan. L-Serine + Indole <=> L-Tryptophan + H2O (R00674, EC 4.2.1.20). Catalysed by tryptophan synthase alpha chain: J0916_05160; tryptophan synthase beta chain: trpB.

This pathway is Phenylalanine, tyrosine and tryptophan biosynthesis - Arthrobacter polaris.
KEGG pathway apoa00400
Class: Metabolism > Amino acid metabolism

Modules complete in this genome:
* Shikimate pathway, phosphoenolpyruvate + erythrose-4P => chorismate (M00022)
